Organism: Clavibacter michiganensis. Proteins placed by automatic annotation (unreviewed entries).

Sub-pathway: CDP-diacylglycerol from sn-glycerol 3-phosphate
Step 3 of 3: phosphatidate cytidylyltransferase (EC 2.7.7.41). Genes: cdsA (BFL37_08455, A0A251YKP4)
  a 1,2-diacyl-sn-glycero-3-phosphate + CTP + H(+) = a CDP-1,2-diacyl-sn-glycerol + diphosphate [RHEA:16229]

Pathway: CDP-diacylglycerol biosynthesis (phospholipid metabolism) in Clavibacter michiganensis.
